MapMan bin: Protein homeostasis > protein quality control > Hsp60 chaperone system > Hsp60-co-chaperone (Hsp10)
Species: Solanum lycopersicum
Database: MapMan bin assignment (PLAZA 5.0)
Identifier: 19.1.7.3
Parent bin: Protein homeostasis > protein quality control > Hsp60 chaperone system

Genes assigned to this bin (3):
- LOC101244957 (chaperonin)
- Solyc07g008800.4
- LOC101246758 (10 kDa chaperonin 1, chloroplastic)
